A KEGG organism pathway
Organism: Pseudomonas silesiensis (Prokaryotes > Bacteria > other Gammaproteobacteria > Pseudomonas)
Projected from a reference pathway through KEGG orthologs, so not all of it need apply to this organism.

Reaction sequence 1 (genes listed for only part of it):
(1) L-Glutamate => 4-Aminobutanoate. Reaction R00261. No gene is listed for this step.
(2) 4-Aminobutanoate <=> Succinate semialdehyde. 4-Aminobutanoate + 2-Oxoglutarate <=> Succinate semialdehyde + L-Glutamate (R01648, EC 2.6.1.19). Catalysed by 5-aminovalerate/4-aminobutyrate aminotransferase: PMA3_00540. Alternatively: 4-Aminobutanoate + Pyruvate <=> Succinate semialdehyde + L-Alanine (R10178, EC 2.6.1.96). Catalysed by 4-aminobutyrate---pyruvate transaminase: PMA3_09585.
(3) Succinate semialdehyde => Succinate. Succinate semialdehyde + NAD+ + H2O <=> Succinate + NADH + H+ (R00713, EC 1.2.1.16, 1.2.1.24). Catalysed by succinate-semialdehyde dehydrogenase / glutarate-semialdehyde dehydrogenase: gabD (PMA3_00535); succinate-semialdehyde dehydrogenase: PMA3_13685. Alternatively: Succinate semialdehyde + NADP+ + H2O <=> Succinate + NADPH + H+ (R00714, EC 1.2.1.16, 1.2.1.79). Catalysed by succinate-semialdehyde dehydrogenase / glutarate-semialdehyde dehydrogenase: gabD; succinate-semialdehyde dehydrogenase: PMA3_13685.

Reaction sequence 2 (genes listed for only part of it):
(1) Acetyl-CoA <=> Acetoacetyl-CoA. 2 Acetyl-CoA <=> CoA + Acetoacetyl-CoA (R00238, EC 2.3.1.16, 2.3.1.9). Catalysed by acetyl-CoA C-acetyltransferase: PMA3_02660, PMA3_11840, PMA3_11860, PMA3_20695, PMA3_17210, PMA3_17410, PMA3_13885, PMA3_14835.
(2) Acetoacetyl-CoA + Acetyl-CoA => (S)-3-Hydroxy-3-methylglutaryl-CoA. Reaction R01978. No gene is listed for this step.
(3) (S)-3-Hydroxy-3-methylglutaryl-CoA => Acetoacetate + Acetyl-CoA. (S)-3-Hydroxy-3-methylglutaryl-CoA <=> Acetyl-CoA + Acetoacetate (R01360, EC 4.1.3.4). Catalysed by hydroxymethylglutaryl-CoA lyase: PMA3_08340.
(4) Acetoacetate <=> (R)-3-Hydroxybutanoate. (R)-3-Hydroxybutanoate + NAD+ <=> Acetoacetate + NADH + H+ (R01361, EC 1.1.1.30). Catalysed by 3-hydroxybutyrate dehydrogenase: PMA3_12360, PMA3_18740.
(5) From the product of step 3: Acetoacetate => Acetone. Reaction R01366. No gene is listed for this step.

Further reactions:
- Acetoacetate <=> Acetoacetyl-CoA. Succinyl-CoA + Acetoacetate <=> Succinate + Acetoacetyl-CoA (R00410, EC 2.8.3.5). Catalysed by 3-oxoacid CoA-transferase subunit A: PMA3_17400; 3-oxoacid CoA-transferase subunit B: PMA3_17405.
- Acetoacetate => Acetoacetyl-CoA. ATP + Acetoacetate + CoA <=> AMP + Diphosphate + Acetoacetyl-CoA (R01357, EC 6.2.1.16). Catalysed by acetoacetyl-CoA synthetase: PMA3_12355.
- Methyl acetate => Methanol. Methyl acetate + H2O <=> Acetate + Methanol (R10705, EC 3.1.1.114). Catalysed by methyl acetate hydrolase: PMA3_10635.
- Succinate <=> Fumarate. Quinone + Succinate <=> Hydroquinone + Fumarate (R02164, EC 1.3.5.1). Catalysed by succinate dehydrogenase flavoprotein subunit: sdhA (PMA3_21250); succinate dehydrogenase iron-sulfur subunit: sdhB (PMA3_21245); succinate dehydrogenase cytochrome b subunit: PMA3_21260; succinate dehydrogenase membrane anchor subunit: PMA3_21255.
- (R)-Malate <=> Pyruvate. (R)-Malate + NAD+ <=> Pyruvate + CO2 + NADH + H+ (R00215, EC 1.1.1.83). Catalysed by tartrate dehydrogenase/decarboxylase / D-malate dehydrogenase: PMA3_19220.
- Pyruvate => (S)-2-Acetolactate. (S)-2-Acetolactate + CO2 <=> 2 Pyruvate (R00226, EC 2.2.1.6). Catalysed by acetolactate synthase I/II/III large subunit: PMA3_18855, PMA3_19210, PMA3_03575, PMA3_23515; acetolactate synthase I/III small subunit: ilvH (PMA3_03580).
- Diacetyl => (S)-Acetoin. Diacetyl + NADH + H+ <=> (S)-Acetoin + NAD+ (R09078, EC 1.1.1.304). Catalysed by meso-butanediol dehydrogenase / (S,S)-butanediol dehydrogenase / diacetyl reductase: PMA3_11780.
- (S)-Acetoin <=> (S,S)-Butane-2,3-diol. (S,S)-Butane-2,3-diol + NAD+ <=> (S)-Acetoin + NADH + H+ (R03707, EC 1.1.1.76). Catalysed by meso-butanediol dehydrogenase / (S,S)-butanediol dehydrogenase / diacetyl reductase: PMA3_11780.
- Butanal => Butanoyl-CoA. Butanal + CoA + NAD+ <=> Butanoyl-CoA + NADH + H+ (R01172, EC 1.2.1.10, 1.2.1.87). Catalysed by acetaldehyde dehydrogenase: PMA3_18065; acetaldehyde/propanal dehydrogenase: PMA3_11730.
- Butanoyl-CoA => Crotonoyl-CoA. Butanoyl-CoA + FAD <=> FADH2 + Crotonoyl-CoA (R01175, EC 1.3.8.1). Catalysed by butyryl-CoA dehydrogenase: PMA3_14830.
- Crotonoyl-CoA <=> (S)-3-Hydroxybutanoyl-CoA. (S)-3-Hydroxybutanoyl-CoA <=> Crotonoyl-CoA + H2O (R03026, EC 4.2.1.17). Catalysed by enoyl-CoA hydratase: PMA3_11605, PMA3_18680; 3-hydroxyacyl-CoA dehydrogenase / enoyl-CoA hydratase / 3-hydroxybutyryl-CoA epimerase: PMA3_20690; 3-hydroxyacyl-CoA dehydrogenase / enoyl-CoA hydratase / 3-hydroxybutyryl-CoA epimerase / enoyl-CoA isomerase: fadB (PMA3_08595).
- (S)-3-Hydroxybutanoyl-CoA <=> Acetoacetyl-CoA. (S)-3-Hydroxybutanoyl-CoA + NAD+ <=> Acetoacetyl-CoA + NADH + H+ (R01975, EC 1.1.1.35). Catalysed by 3-hydroxyacyl-CoA dehydrogenase / enoyl-CoA hydratase / 3-hydroxybutyryl-CoA epimerase: PMA3_20690; 3-hydroxyacyl-CoA dehydrogenase / enoyl-CoA hydratase / 3-hydroxybutyryl-CoA epimerase / enoyl-CoA isomerase: fadB.
- (S)-3-Hydroxybutanoyl-CoA <=> Acetoacetyl-CoA. (S)-3-Hydroxybutanoyl-CoA + NADP+ <=> Acetoacetyl-CoA + NADPH + H+ (R01976, EC 1.1.1.157). Catalysed by 3-hydroxybutyryl-CoA dehydrogenase: PMA3_17755, PMA3_18650.
- (S)-3-Hydroxybutanoyl-CoA <=> (R)-3-Hydroxybutanoyl-CoA (R03276, EC 5.1.2.3). Catalysed by 3-hydroxyacyl-CoA dehydrogenase / enoyl-CoA hydratase / 3-hydroxybutyryl-CoA epimerase: PMA3_20690; 3-hydroxyacyl-CoA dehydrogenase / enoyl-CoA hydratase / 3-hydroxybutyryl-CoA epimerase / enoyl-CoA isomerase: fadB.
- (R)-3-Hydroxybutanoyl-CoA <=> Acetoacetyl-CoA. (R)-3-Hydroxybutanoyl-CoA + NADP+ <=> Acetoacetyl-CoA + NADPH + H+ (R01977, EC 1.1.1.36). Catalysed by acetoacetyl-CoA reductase: PMA3_13890.
- (R)-3-Hydroxybutanoyl-CoA <=> Crotonoyl-CoA. (R)-3-Hydroxybutanoyl-CoA <=> Crotonoyl-CoA + H2O (R03027, EC 4.2.1.55). Catalysed by 3-hydroxybutyryl-CoA dehydratase: PMA3_22990.
- (R)-3-Hydroxybutanoyl-CoA <=> Poly-beta-hydroxybutyrate. n (R)-3-Hydroxybutanoyl-CoA <=> Poly-beta-hydroxybutyrate + n CoA (R04254, EC 2.3.1.304). Catalysed by poly[(R)-3-hydroxyalkanoate] polymerase subunit PhaC: PMA3_01415, PMA3_01425, PMA3_13880, PMA3_13480.
- 4-Hydroxybutanoic acid <=> Succinate semialdehyde. 4-Hydroxybutanoic acid + NAD+ <=> Succinate semialdehyde + NADH + H+ (R01644, EC 1.1.1.61). Catalysed by 4-hydroxybutyrate dehydrogenase: PMA3_16430.
- Maleic acid <=> Fumarate (R01087, EC 5.2.1.1). Catalysed by maleate isomerase: PMA3_12555.
- 2-Hydroxyglutarate <=> 2-Hydroxyglutaryl-CoA. Acetyl-CoA + 2-Hydroxyglutarate <=> Acetate + 2-Hydroxyglutaryl-CoA (R04000, EC 2.8.3.12). Catalysed by glutaconate CoA-transferase, subunit A: PMA3_05385; glutaconate CoA-transferase, subunit B: PMA3_11810, PMA3_05390.
- Succinyl-CoA <=> Succinate. Succinyl-CoA + Acetate <=> Acetyl-CoA + Succinate (R10343, EC 2.8.3.18). Catalysed by succinyl-CoA:acetate CoA-transferase: PMA3_00250.
- meso-2,3-Butanediol <=> (R)-Acetoin. meso-2,3-Butanediol + NAD+ <=> (R)-Acetoin + NADH + H+ (R10505, EC 1.1.1.-). Catalysed by meso-butanediol dehydrogenase / (S,S)-butanediol dehydrogenase / diacetyl reductase: PMA3_11780.

The pathway described above: Butanoate metabolism - Pseudomonas silesiensis
KEGG pathway psil00650
Class: Metabolism > Carbohydrate metabolism
